EMBL GEMs Novosphingobium nitrogenifigens DSM 19370: Transport, Inner Membrane
Organism: Novosphingobium nitrogenifigens DSM 19370
133 reactions and 51 genes.
The model file names no subsystems; reactions are grouped by the subsystem or pathway that their identifiers have in BiGG, VMH, KEGG or MetaCyc, so a group may be only a fragment of its pathway.

reaction | equation | compartment | EC | gene rule | PMID
2AGPE120tipp: 2-Acyl-sn-glycero-3-phosphoethanolamine (n-C12:0) transporter via facilitated diffusion (periplasm) | 2-Acyl-sn-glycero-3-phosphoethanolamine (n-C12:0) [periplasm] => 2-Acyl-sn-glycero-3-phosphoethanolamine (n-C12:0) [cytosol] | several | - | - | -
2AGPE140tipp: 2-Acyl-sn-glycero-3-phosphoethanolamine (n-C14:0) transporter via facilitated diffusion (periplasm) | 2-Acyl-sn-glycero-3-phosphoethanolamine (n-C14:0) [periplasm] => 2-Acyl-sn-glycero-3-phosphoethanolamine (n-C14:0) [cytosol] | several | - | - | -
2AGPE141tipp: 2-Acyl-sn-glycero-3-phosphoethanolamine (n-C14:1) transporter via facilitated diffusion (periplasm) | 2-Acyl-sn-glycero-3-phosphoethanolamine (n-C14:1) [periplasm] => 2-Acyl-sn-glycero-3-phosphoethanolamine (n-C14:1) [cytosol] | several | - | - | -
2AGPE160tipp: 2-Acyl-sn-glycero-3-phosphoethanolamine (n-C16:0) transporter via facilitated diffusion (periplasm) | 2-Acyl-sn-glycero-3-phosphoethanolamine (n-C16:0) [periplasm] => 2-Acyl-sn-glycero-3-phosphoethanolamine (n-C16:0) [cytosol] | several | - | - | -
2AGPE161tipp: 2-Acyl-sn-glycero-3-phosphoethanolamine (n-C16:1) transporter via facilitated diffusion (periplasm) | 2-Acyl-sn-glycero-3-phosphoethanolamine (n-C16:1) [periplasm] => 2-Acyl-sn-glycero-3-phosphoethanolamine (n-C16:1) [cytosol] | several | - | - | -
2AGPE180tipp: 2-Acyl-sn-glycero-3-phosphoethanolamine (n-C18:0) transporter via facilitated diffusion (periplasm) | 2-Acyl-sn-glycero-3-phosphoethanolamine (n-C18:0) [periplasm] => 2-Acyl-sn-glycero-3-phosphoethanolamine (n-C18:0) [cytosol] | several | - | - | -
2AGPE181tipp: 2-Acyl-sn-glycero-3-phosphoethanolamine (n-C18:1) transporter via facilitated diffusion (periplasm) | 2-Acyl-sn-glycero-3-phosphoethanolamine (n-C18:1) [periplasm] => 2-Acyl-sn-glycero-3-phosphoethanolamine (n-C18:1) [cytosol] | several | - | - | -
2AGPG120tipp: 2-Acyl-sn-glycero-3-phosphoglycerol (n-C12:0) transporter via facilitated diffusion (periplasm) | 2-Acyl-sn-glycero-3-phosphoglycerol (n-C12:0) [periplasm] => 2-Acyl-sn-glycero-3-phosphoglycerol (n-C12:0) [cytosol] | several | - | - | -
2AGPG140tipp: 2-Acyl-sn-glycero-3-phosphoglycerol (n-C14:0) transporter via facilitated diffusion (periplasm) | 2-Acyl-sn-glycero-3-phosphoglycerol (n-C14:0) [periplasm] => 2-Acyl-sn-glycero-3-phosphoglycerol (n-C14:0) [cytosol] | several | - | - | -
2AGPG141tipp: 2-Acyl-sn-glycero-3-phosphoglycerol (n-C14:1) transporter via facilitated diffusion (periplasm) | 2-Acyl-sn-glycero-3-phosphoglycerol (n-C14:1) [periplasm] => 2-Acyl-sn-glycero-3-phosphoglycerol (n-C14:1) [cytosol] | several | - | - | -
2AGPG160tipp: 2-Acyl-sn-glycero-3-phosphoglycerol (n-C16:0) transporter via facilitated diffusion (periplasm) | 2-Acyl-sn-glycero-3-phosphoglycerol (n-C16:0) [periplasm] => 2-Acyl-sn-glycero-3-phosphoglycerol (n-C16:0) [cytosol] | several | - | - | -
2AGPG161tipp: 2-Acyl-sn-glycero-3-phosphoglycerol (n-C16:1) transporter via facilitated diffusion (periplasm) | 2-Acyl-sn-glycero-3-phosphoglycerol (n-C16:1) [periplasm] => 2-Acyl-sn-glycero-3-phosphoglycerol (n-C16:1) [cytosol] | several | - | - | -
2AGPG180tipp: 2-Acyl-sn-glycero-3-phosphoglycerol (n-C18:0) transporter via facilitated diffusion (periplasm) | 2-Acyl-sn-glycero-3-phosphoglycerol (n-C18:0) [periplasm] => 2-Acyl-sn-glycero-3-phosphoglycerol (n-C18:0) [cytosol] | several | - | - | -
2AGPG181tipp: 2-Acyl-sn-glycero-3-phosphoglycerol (n-C18:1) transporter via facilitated diffusion (periplasm) | 2-Acyl-sn-glycero-3-phosphoglycerol (n-C18:1) [periplasm] => 2-Acyl-sn-glycero-3-phosphoglycerol (n-C18:1) [cytosol] | several | - | - | -
2DHGLCNkt_tpp: 2DHGLCNkt tpp | H+ [periplasm] + 2-Dehydro-D-gluconate [periplasm] => H+ [cytosol] + 2-Dehydro-D-gluconate [cytosol] | several | - | - | -
3_4DHBZ1t_pp: 3,4DHBZ1t LPAREN pp RPAREN | H+ [periplasm] + 3,4-Dihydroxybenzoate [periplasm] <=> H+ [cytosol] + 3,4-Dihydroxybenzoate [cytosol] | several | - | - | -
4HOXPACt2pp: 4 hydroxyphenylacetate transport in via proton symport periplasm | H+ [periplasm] + 4-Hydroxyphenylacetate [periplasm] => H+ [cytosol] + 4-Hydroxyphenylacetate [cytosol] | several | - | WP_018075639.1 | -
ABUTt2pp: 4-aminobutyrate transport in via proton symport (periplasm) | 4-Aminobutanoate [periplasm] + H+ [periplasm] => 4-Aminobutanoate [cytosol] + H+ [cytosol] | several | - | WP_008067090.1 | -
ACt2rpp: Acetate reversible transport via proton symport (periplasm) | Acetate [periplasm] + H+ [periplasm] <=> Acetate [cytosol] + H+ [cytosol] | several | - | WP_018075926.1 | -
ADEt2rpp: Adenine transport via proton symport (reversible) (periplasm) | Adenine [periplasm] + H+ [periplasm] <=> Adenine [cytosol] + H+ [cytosol] | several | - | WP_008068315.1 | -
ARGt3pp: L-arginine transport out via proton antiport (cytoplasm to periplasm) | L-Arginine [cytosol] + H+ [periplasm] => H+ [cytosol] + L-Arginine [periplasm] | several | - | WP_008065744.1 | -
ASO3t4pp: Arsenite transporter via sodium antiport (periplasm) | Arsenite [cytosol] + Sodium [periplasm] => Sodium [cytosol] + Arsenite [periplasm] | several | - | WP_008070221.1 | -
ASPt2_2pp: Aspartate transport via proton symport (2 H) (periplasm) | L-Aspartate [periplasm] + 2 H+ [periplasm] => L-Aspartate [cytosol] + 2 H+ [cytosol] | several | - | WP_018075926.1 | -
ASPt2pp: L-aspartate transport in via proton symport (periplasm) | L-Aspartate [periplasm] + H+ [periplasm] => L-Aspartate [cytosol] + H+ [cytosol] | several | - | WP_018075667.1 | -
BUTSO3abcpp: Butanesulfonate transport via ABC system (periplasm) | ATP [cytosol] + H2O [cytosol] + Butanesulfonate [periplasm] => ADP [cytosol] + Butanesulfonate [cytosol] + H+ [cytosol] + Phosphate [cytosol] | several | - | (WP_008067587.1 and WP_008067588.1 and WP_008067591.1) or (WP_008067599.1 and WP_008067603.1 and WP_008067615.1) or (WP_008067599.1 and WP_008067603.1 and WP_008071732.1) | -
BZt1pp: Benzoate transport in via proton symport (periplasm) | H+ [periplasm] + Benzoate [periplasm] => H+ [cytosol] + Benzoate [cytosol] | several | - | WP_018075926.1 | -
CA2abcpp: Calcium transport via ABC system (periplasm) | ATP [cytosol] + H2O [cytosol] + Calcium [periplasm] => ADP [cytosol] + Calcium [cytosol] + H+ [cytosol] + Phosphate [cytosol] | several | 3.6.3.8 | WP_026167081.1 | -
CATECHOLtpp: Catechol transport via diffusion   periplasm | Catechol [periplasm] <=> Catechol [cytosol] | several | - | - | -
CD2t4pp: Cadmium (Cd+2) transport out via proton antiport (periplasm) | Cadmium [cytosol] + H+ [periplasm] + Potassium [periplasm] => H+ [cytosol] + Potassium [cytosol] + Cadmium [periplasm] | several | - | WP_008067061.1 and WP_008067835.1 and WP_008068055.1 and WP_008068058.1 | -
CGLYabcpp: L-Cysteinylglycine (Cys-Gly) transport via ABC system (periplasm) | ATP [cytosol] + H2O [cytosol] + Cys-Gly [periplasm] => ADP [cytosol] + Cys-Gly [cytosol] + H+ [cytosol] + Phosphate [cytosol] | several | - | - | -
CO2tpp: CO2 transporter via diffusion (periplasm) | CO2 [periplasm] <=> CO2 [cytosol] | several | - | none (spontaneous) | -
COBALTt4pp: Cobalt transport out via proton antiporter (periplasm) | Co2+ [cytosol] + H+ [periplasm] + Potassium [periplasm] => H+ [cytosol] + Potassium [cytosol] + Co2+ [periplasm] | several | - | WP_008067061.1 and WP_008067835.1 and WP_008068055.1 and WP_008068058.1 | -
CRESt2ipp: P-cresol transport out via proton antiport (periplasm) | P-Cresol [cytosol] + H+ [periplasm] => H+ [cytosol] + P-Cresol [periplasm] | several | - | - | -
CRNt2rpp: L-carnitine outward transport (H+ antiport) | L-Carnitine [periplasm] + H+ [periplasm] <=> L-Carnitine [cytosol] + H+ [cytosol] | several | - | WP_008071150.1 | -
CYStpp: L-cysteine export via facilitated transport | L-Cysteine [cytosol] => L-Cysteine [periplasm] | several | - | WP_008067513.1 or WP_008069455.1 | -
DALAt2pp: D-alanine transport in via proton symport (periplasm) | D-Alanine [periplasm] + H+ [periplasm] => D-Alanine [cytosol] + H+ [cytosol] | several | - | - | -
ETHSO3abcpp: Ethanesulfonate transport via ABC system (periplasm) | ATP [cytosol] + H2O [cytosol] + Ethanesulfonate [periplasm] => ADP [cytosol] + Ethanesulfonate [cytosol] + H+ [cytosol] + Phosphate [cytosol] | several | - | (WP_008067587.1 and WP_008067588.1 and WP_008067591.1) or (WP_008067599.1 and WP_008067603.1 and WP_008067615.1) or (WP_008067599.1 and WP_008067603.1 and WP_008071732.1) | -
ETOHtrpp: Ethanol reversible transport via diffusion (periplasm) | Ethanol [periplasm] <=> Ethanol [cytosol] | several | - | none (spontaneous) | -
FACOAL40It2pp: Fatty-acid--CoA ligase (isobutanoate transport via vectoral Co-A coupling) | ATP [cytosol] + CoA [cytosol] + H+ [periplasm] + Isobutyrate [periplasm] => AMP [cytosol] + H+ [cytosol] + Diphosphate [cytosol] + Isobutyryl-CoA [cytosol] | several | - | WP_081458639.1 | -
FACOAL40t2pp: Fatty-acid--CoA ligase (butanoate transport via vectoral Co-A coupling) | ATP [cytosol] + CoA [cytosol] + Butyrate (n-C4:0) [periplasm] + H+ [periplasm] => AMP [cytosol] + Butanoyl-CoA [cytosol] + H+ [cytosol] + Diphosphate [cytosol] | several | - | WP_081458639.1 | -
FACOAL50It2pp: Fatty-acid--CoA ligase (isovalerate transport via vectoral Co-A coupling) | ATP [cytosol] + CoA [cytosol] + H+ [periplasm] + 3-Methylbutanoic acid [periplasm] => AMP [cytosol] + H+ [cytosol] + Diphosphate [cytosol] + Isovaleryl-CoA [cytosol] | several | - | WP_081458639.1 | -
FE3Gabcpp: Iron (III) transport via ABC system (GTP) (periplasm) | GTP [cytosol] + H2O [cytosol] + Fe3+ [periplasm] => Fe3+ [cytosol] + GDP [cytosol] + H+ [cytosol] + Phosphate [cytosol] | several | - | WP_008066124.1 | -
FEENTER2tpp: Enterochelin transport2 via ABC system periplasm | ATP [cytosol] + Enterochelin [cytosol] + H2O [cytosol] => ADP [cytosol] + H+ [cytosol] + Phosphate [cytosol] + Enterochelin [periplasm] | several | - | WP_085995942.1 | -
FUMt2_2pp: Fumarate transport via proton symport (2 H) (periplasm) | Fumarate [periplasm] + 2 H+ [periplasm] => Fumarate [cytosol] + 2 H+ [cytosol] | several | - | WP_018075926.1 | -
G3PCabcpp: Sn-glycerol-3-phosphocholine transport via ABC system (periplasm) | ATP [cytosol] + H2O [cytosol] + Sn-Glycero-3-phosphocholine [periplasm] => ADP [cytosol] + Sn-Glycero-3-phosphocholine [cytosol] + H+ [cytosol] + Phosphate [cytosol] | several | - | - | -
GALURt2rpp: D-galacturonate transport via proton symport, reversible (periplasm) | D-Galacturonate [periplasm] + H+ [periplasm] <=> D-Galacturonate [cytosol] + H+ [cytosol] | several | - | WP_008066793.1 | -
GLCURt2rpp: D-glucuronate transport via proton symport, reversible (periplasm) | D-Glucuronate [periplasm] + H+ [periplasm] <=> D-Glucuronate [cytosol] + H+ [cytosol] | several | - | WP_008066793.1 | -
GLUt2rpp: L-glutamate transport via proton symport, reversible (periplasm) | L-Glutamate [periplasm] + H+ [periplasm] <=> L-Glutamate [cytosol] + H+ [cytosol] | several | - | WP_018075667.1 | -
GLYC3Pabcpp: Sn-Glycerol 3-phosphate transport via ABC system (periplasm) | ATP [cytosol] + H2O [cytosol] + Glycerol 3-phosphate [periplasm] => ADP [cytosol] + Glycerol 3-phosphate [cytosol] + H+ [cytosol] + Phosphate [cytosol] | several | 3.6.3.20 | - | -
GLYC3Pt6pp: Glycerol-3-phosphate : phosphate antiporter (periplasm) | Phosphate [cytosol] + Glycerol 3-phosphate [periplasm] => Glycerol 3-phosphate [cytosol] + Phosphate [periplasm] | several | - | - | -
GLYCtpp: Glycerol transport via channel (periplasm) | Glycerol [cytosol] <=> Glycerol [periplasm] | several | - | none (spontaneous) | -
GTHRDabcpp: Reduced glutathione via ABC system (periplasm) | ATP [cytosol] + H2O [cytosol] + Reduced glutathione [periplasm] => ADP [cytosol] + Reduced glutathione [cytosol] + H+ [cytosol] + Phosphate [cytosol] | several | - | WP_008066351.1 and WP_008066353.1 and WP_008066355.1 | -
H2Otpp: H2O transport via diffusion (periplasm) | H2O [periplasm] <=> H2O [cytosol] | several | - | none (spontaneous) | -
H2tpp: Hydrogen transport diffusion (periplasm) | H2 [periplasm] <=> H2 [cytosol] | several | - | none (spontaneous) | -
HEXt2rpp: Hexanoate transport via proton symport, reversible (periplasm) | H+ [periplasm] + Hexanoate (n-C6:0) [periplasm] <=> H+ [cytosol] + Hexanoate (n-C6:0) [cytosol] | several | - | - | -
HOMt2pp: L-homoserineserine efflux via proton symport | L-Homoserine [cytosol] + H+ [periplasm] => H+ [cytosol] + L-Homoserine [periplasm] | several | - | WP_008065285.1 or WP_008066751.1 | -
ICITt_kt: ICITt kt | H+ [periplasm] + Isocitrate [periplasm] <=> H+ [cytosol] + Isocitrate [cytosol] | several | - | WP_008066166.1 | -
ISETACabcpp: Isethionate transport via ABC system (periplasm) | ATP [cytosol] + H2O [cytosol] + Isethionic acid [periplasm] => ADP [cytosol] + H+ [cytosol] + Isethionic acid [cytosol] + Phosphate [cytosol] | several | - | (WP_008067587.1 and WP_008067588.1 and WP_008067591.1) or (WP_008067599.1 and WP_008067603.1 and WP_008067615.1) or (WP_008067599.1 and WP_008067603.1 and WP_008071732.1) | -
LCTSt3ipp: Lactose transport via proton aniport (periplasm) | Lactose [cytosol] + H+ [periplasm] => H+ [cytosol] + Lactose [periplasm] | several | - | WP_008068608.1 | -
MALDt2_2pp: D-Malate transport via proton symport (2 H) (periplasm) | 2 H+ [periplasm] + D-Malate [periplasm] => 2 H+ [cytosol] + D-Malate [cytosol] | several | - | WP_018075926.1 | -
MALt2_2pp: Malate transport via proton symport (2 H) (periplasm) | 2 H+ [periplasm] + L-Malate [periplasm] => 2 H+ [cytosol] + L-Malate [cytosol] | several | - | WP_018075926.1 | -
MEOHtrpp: Methanol reversible transport via diffusion (periplasm) | Methanol [periplasm] <=> Methanol [cytosol] | several | - | none (spontaneous) | -
MSO3abcpp: Methanesulfonate transport via ABC system (periplasm) | ATP [cytosol] + H2O [cytosol] + Methanesulfonate [periplasm] => ADP [cytosol] + H+ [cytosol] + Methanesulfonate [cytosol] + Phosphate [cytosol] | several | - | (WP_008067587.1 and WP_008067588.1 and WP_008067591.1) or (WP_008067599.1 and WP_008067603.1 and WP_008067615.1) or (WP_008067599.1 and WP_008067603.1 and WP_008071732.1) | -
NI2t4pp: Nickel transport out via antiport (periplasm) | Nickel [cytosol] + H+ [periplasm] + Potassium [periplasm] => H+ [cytosol] + Potassium [cytosol] + Nickel [periplasm] | several | - | WP_008067061.1 and WP_008067835.1 and WP_008068055.1 and WP_008068058.1 | -
OAAt2_2pp: Oxaloacetate transport via proton symport 2 H  periplasm | 2 H+ [periplasm] + Oxaloacetate [periplasm] => 2 H+ [cytosol] + Oxaloacetate [cytosol] | several | - | WP_008065285.1 or WP_018075926.1 | -
OROTt2_2pp: Orotate transport via proton symport (2 H) (periplasm) | 2 H+ [periplasm] + Orotate [periplasm] => 2 H+ [cytosol] + Orotate [cytosol] | several | - | WP_018075926.1 | -
OXFOt4pp: Oxalate:Formate antiporter (periplasm) | Formate [cytosol] + Oxalate [periplasm] <=> Oxalate [cytosol] + Formate [periplasm] | several | - | - | -
PA120abcpp: Phosphatidate transport via ABC system (n-C12:0, periplasm) | ATP [cytosol] + H2O [cytosol] + 1,2-didodecanoyl-sn-glycerol 3-phosphate [cytosol] => ADP [cytosol] + H+ [cytosol] + Phosphate [cytosol] + 1,2-didodecanoyl-sn-glycerol 3-phosphate [periplasm] | several | - | WP_008068165.1 or WP_008071070.1 | -
PA140abcpp: Phosphatidate transport via ABC system (n-C14:0, periplasm) | ATP [cytosol] + H2O [cytosol] + 1,2-ditetradecanoyl-sn-glycerol 3-phosphate [cytosol] => ADP [cytosol] + H+ [cytosol] + Phosphate [cytosol] + 1,2-ditetradecanoyl-sn-glycerol 3-phosphate [periplasm] | several | - | WP_008068165.1 or WP_008071070.1 | -
PA141abcpp: Phosphatidate transport via ABC system (n-C14:1, periplasm) | ATP [cytosol] + H2O [cytosol] + 1,2-ditetradec-7-enoyl-sn-glycerol 3-phosphate [cytosol] => ADP [cytosol] + H+ [cytosol] + Phosphate [cytosol] + 1,2-ditetradec-7-enoyl-sn-glycerol 3-phosphate [periplasm] | several | - | WP_008068165.1 or WP_008071070.1 | -
PA160abcpp: Phosphatidate transport via ABC system (n-C16:0, periplasm) | ATP [cytosol] + H2O [cytosol] + 1,2-dihexadecanoyl-sn-glycerol 3-phosphate [cytosol] => ADP [cytosol] + H+ [cytosol] + Phosphate [cytosol] + 1,2-dihexadecanoyl-sn-glycerol 3-phosphate [periplasm] | several | - | WP_008068165.1 or WP_008071070.1 | -
PA161abcpp: Phosphatidate transport via ABC system (n-C16:1, periplasm) | ATP [cytosol] + H2O [cytosol] + 1,2-dihexadec-9-enoyl-sn-glycerol 3-phosphate [cytosol] => ADP [cytosol] + H+ [cytosol] + Phosphate [cytosol] + 1,2-dihexadec-9-enoyl-sn-glycerol 3-phosphate [periplasm] | several | - | WP_008068165.1 or WP_008071070.1 | -
PA180abcpp: Phosphatidate transport via ABC system (n-C18:0, periplasm) | ATP [cytosol] + H2O [cytosol] + 1,2-dioctadecanoyl-sn-glycerol 3-phosphate [cytosol] => ADP [cytosol] + H+ [cytosol] + Phosphate [cytosol] + 1,2-dioctadecanoyl-sn-glycerol 3-phosphate [periplasm] | several | - | WP_008068165.1 or WP_008071070.1 | -
PA181abcpp: Phosphatidate transport via ABC system (n-C18:1, periplasm) | ATP [cytosol] + H2O [cytosol] + 1,2-dioctadec-11-enoyl-sn-glycerol 3-phosphate [cytosol] => ADP [cytosol] + H+ [cytosol] + Phosphate [cytosol] + 1,2-dioctadec-11-enoyl-sn-glycerol 3-phosphate [periplasm] | several | - | WP_008068165.1 or WP_008071070.1 | -
PE120abcpp: Phosphatidylethanolamine transport via ABC system (n-C12:0, periplasm) | ATP [cytosol] + H2O [cytosol] + Phosphatidylethanolamine (didodecanoyl, n-C12:0) [cytosol] => ADP [cytosol] + H+ [cytosol] + Phosphate [cytosol] + Phosphatidylethanolamine (didodecanoyl, n-C12:0) [periplasm] | several | - | WP_008068165.1 or WP_008071070.1 | -
PE140abcpp: Phosphatidylethanolamine transport via ABC system (n-C14:0, periplasm) | ATP [cytosol] + H2O [cytosol] + Phosphatidylethanolamine (ditetradecanoyl, n-C14:0) [cytosol] => ADP [cytosol] + H+ [cytosol] + Phosphate [cytosol] + Phosphatidylethanolamine (ditetradecanoyl, n-C14:0) [periplasm] | several | - | WP_008068165.1 or WP_008071070.1 | -
PE141abcpp: Phosphatidylethanolamine transport via ABC system (n-C14:1, periplasm) | ATP [cytosol] + H2O [cytosol] + Phosphatidylethanolamine (ditetradec-7-enoyl, n-C14:1) [cytosol] => ADP [cytosol] + H+ [cytosol] + Phosphate [cytosol] + Phosphatidylethanolamine (ditetradec-7-enoyl, n-C14:1) [periplasm] | several | - | WP_008068165.1 or WP_008071070.1 | -
PE160abcpp: Phosphatidylethanolamine transport via ABC system (n-C16:0, periplasm) | ATP [cytosol] + H2O [cytosol] + Phosphatidylethanolamine (dihexadecanoyl, n-C16:0) [cytosol] => ADP [cytosol] + H+ [cytosol] + Phosphate [cytosol] + Phosphatidylethanolamine (dihexadecanoyl, n-C16:0) [periplasm] | several | - | WP_008068165.1 or WP_008071070.1 | -
PE161abcpp: Phosphatidylethanolamine transport via ABC system (n-C16:1, periplasm) | ATP [cytosol] + H2O [cytosol] + Phosphatidylethanolamine (dihexadec-9enoyl, n-C16:1) [cytosol] => ADP [cytosol] + H+ [cytosol] + Phosphate [cytosol] + Phosphatidylethanolamine (dihexadec-9enoyl, n-C16:1) [periplasm] | several | - | WP_008068165.1 or WP_008071070.1 | -
PE180abcpp: Phosphatidylethanolamine transport via ABC system (n-C18:0, periplasm) | ATP [cytosol] + H2O [cytosol] + Phosphatidylethanolamine (dioctadecanoyl, n-C18:0) [cytosol] => ADP [cytosol] + H+ [cytosol] + Phosphate [cytosol] + Phosphatidylethanolamine (dioctadecanoyl, n-C18:0) [periplasm] | several | - | WP_008068165.1 or WP_008071070.1 | -
PE181abcpp: Phosphatidylethanolamine transport via ABC system (n-C18:1, periplasm) | ATP [cytosol] + H2O [cytosol] + Phosphatidylethanolamine (dioctadec-11-enoyl, n-C18:1) [cytosol] => ADP [cytosol] + H+ [cytosol] + Phosphate [cytosol] + Phosphatidylethanolamine (dioctadec-11-enoyl, n-C18:1) [periplasm] | several | - | WP_008068165.1 or WP_008071070.1 | -
PG120abcpp: Phosphatidylglycerol transport via ABC system (n-C12:0, periplasm) | ATP [cytosol] + H2O [cytosol] + Phosphatidylglycerol (didodecanoyl, n-C12:0) [cytosol] => ADP [cytosol] + H+ [cytosol] + Phosphate [cytosol] + Phosphatidylglycerol (didodecanoyl, n-C12:0) [periplasm] | several | - | WP_008068165.1 or WP_008071070.1 | -
PG140abcpp: Phosphatidylglycerol transport via ABC system (n-C14:0, periplasm) | ATP [cytosol] + H2O [cytosol] + Phosphatidylglycerol (ditetradecanoyl, n-C14:0) [cytosol] => ADP [cytosol] + H+ [cytosol] + Phosphate [cytosol] + Phosphatidylglycerol (ditetradecanoyl, n-C14:0) [periplasm] | several | - | WP_008068165.1 or WP_008071070.1 | -
PG141abcpp: Phosphatidylglycerol transport via ABC system (n-C14:1, periplasm) | ATP [cytosol] + H2O [cytosol] + Phosphatidylglycerol (ditetradec-7-enoyl, n-C14:1) [cytosol] => ADP [cytosol] + H+ [cytosol] + Phosphate [cytosol] + Phosphatidylglycerol (ditetradec-7-enoyl, n-C14:1) [periplasm] | several | - | WP_008068165.1 or WP_008071070.1 | -
PG160abcpp: Phosphatidylglycerol transport via ABC system (n-C16:0, periplasm) | ATP [cytosol] + H2O [cytosol] + Phosphatidylglycerol (dihexadecanoyl, n-C16:0) [cytosol] => ADP [cytosol] + H+ [cytosol] + Phosphate [cytosol] + Phosphatidylglycerol (dihexadecanoyl, n-C16:0) [periplasm] | several | - | WP_008068165.1 or WP_008071070.1 | -
PG161abcpp: Phosphatidylglycerol transport via ABC system (n-C16:1, periplasm) | ATP [cytosol] + H2O [cytosol] + Phosphatidylglycerol (dihexadec-9-enoyl, n-C16:1) [cytosol] => ADP [cytosol] + H+ [cytosol] + Phosphate [cytosol] + Phosphatidylglycerol (dihexadec-9-enoyl, n-C16:1) [periplasm] | several | - | WP_008068165.1 or WP_008071070.1 | -
PG180abcpp: Phosphatidylglycerol transport via ABC system (n-C18:0, periplasm) | ATP [cytosol] + H2O [cytosol] + Phosphatidylglycerol (dioctadecanoyl, n-C18:0) [cytosol] => ADP [cytosol] + H+ [cytosol] + Phosphate [cytosol] + Phosphatidylglycerol (dioctadecanoyl, n-C18:0) [periplasm] | several | - | WP_008068165.1 or WP_008071070.1 | -
PG181abcpp: Phosphatidylglycerol transport via ABC system (n-C18:1, periplasm) | ATP [cytosol] + H2O [cytosol] + Phosphatidylglycerol (dioctadec-11-enoyl, n-C18:1) [cytosol] => ADP [cytosol] + H+ [cytosol] + Phosphate [cytosol] + Phosphatidylglycerol (dioctadec-11-enoyl, n-C18:1) [periplasm] | several | - | WP_008068165.1 or WP_008071070.1 | -
PGP120abcpp: Phosphatidylglycerophosphate transport via ABC system (n-C12:0, periplasm) | ATP [cytosol] + H2O [cytosol] + Phosphatidylglycerophosphate (didodecanoyl, n-C12:0) [cytosol] => ADP [cytosol] + H+ [cytosol] + Phosphate [cytosol] + Phosphatidylglycerophosphate (didodecanoyl, n-C12:0) [periplasm] | several | - | WP_008068165.1 or WP_008071070.1 | -
PGP140abcpp: Phosphatidylglycerophosphate transport via ABC system (n-C14:0, periplasm) | ATP [cytosol] + H2O [cytosol] + Phosphatidylglycerophosphate (ditetradecanoyl, n-C14:0) [cytosol] => ADP [cytosol] + H+ [cytosol] + Phosphate [cytosol] + Phosphatidylglycerophosphate (ditetradecanoyl, n-C14:0) [periplasm] | several | - | WP_008068165.1 or WP_008071070.1 | -
PGP141abcpp: Phosphatidylglycerophosphate transport via ABC system (n-C14:1, periplasm) | ATP [cytosol] + H2O [cytosol] + Phosphatidylglycerophosphate (ditetradec-7-enoyl, n-C14:1) [cytosol] => ADP [cytosol] + H+ [cytosol] + Phosphate [cytosol] + Phosphatidylglycerophosphate (ditetradec-7-enoyl, n-C14:1) [periplasm] | several | - | WP_008068165.1 or WP_008071070.1 | -
PGP160abcpp: Phosphatidylglycerophosphate transport via ABC system (n-C16:0, periplasm) | ATP [cytosol] + H2O [cytosol] + Phosphatidylglycerophosphate (dihexadecanoyl, n-C16:0) [cytosol] => ADP [cytosol] + H+ [cytosol] + Phosphate [cytosol] + Phosphatidylglycerophosphate (dihexadecanoyl, n-C16:0) [periplasm] | several | - | WP_008068165.1 or WP_008071070.1 | -
PGP161abcpp: Phosphatidylglycerophosphate transport via ABC system (n-C16:1, periplasm) | ATP [cytosol] + H2O [cytosol] + Phosphatidylglycerophosphate (dihexadec-9-enoyl, n-C16:1) [cytosol] => ADP [cytosol] + H+ [cytosol] + Phosphate [cytosol] + Phosphatidylglycerophosphate (dihexadec-9-enoyl, n-C16:1) [periplasm] | several | - | WP_008068165.1 or WP_008071070.1 | -
PGP180abcpp: Phosphatidylglycerophosphate transport via ABC system (n-C18:0, periplasm) | ATP [cytosol] + H2O [cytosol] + Phosphatidylglycerophosphate (dioctadecanoyl, n-C18:0) [cytosol] => ADP [cytosol] + H+ [cytosol] + Phosphate [cytosol] + Phosphatidylglycerophosphate (dioctadecanoyl, n-C18:0) [periplasm] | several | - | WP_008068165.1 or WP_008071070.1 | -
PGP181abcpp: Phosphatidylglycerophosphate transport via ABC system (n-C18:1, periplasm) | ATP [cytosol] + H2O [cytosol] + Phosphatidylglycerophosphate (dioctadec-11-enoyl, n-C18:1) [cytosol] => ADP [cytosol] + H+ [cytosol] + Phosphate [cytosol] + Phosphatidylglycerophosphate (dioctadec-11-enoyl, n-C18:1) [periplasm] | several | - | WP_008068165.1 or WP_008071070.1 | -
PHEt2rpp: L-phenylalanine reversible transport via proton symport (periplasm) | H+ [periplasm] + L-Phenylalanine [periplasm] <=> H+ [cytosol] + L-Phenylalanine [cytosol] | several | - | WP_050805608.1 | -
PPA_1pp: Inorganic diphosphatase (one proton translocation) (periplasm) | H2O [cytosol] + Diphosphate [cytosol] => 2 Phosphate [cytosol] + H+ [periplasm] | several | 3.6.1.1 | WP_008071705.1 | -
PROGLYabcpp: L-Prolinylglycine (Pro-Gly) transport via ABC system (periplasm) | ATP [cytosol] + H2O [cytosol] + L-Prolinylglycine [periplasm] => ADP [cytosol] + H+ [cytosol] + Phosphate [cytosol] + L-Prolinylglycine [cytosol] | several | - | - | -
PROt2rpp: L-proline reversible transport via proton symport (periplasm) | H+ [periplasm] + L-Proline [periplasm] <=> H+ [cytosol] + L-Proline [cytosol] | several | - | WP_008071150.1 | -
PTRCt2pp: Putrescine transport in via proton symport | H+ [periplasm] + Putrescine [periplasm] => H+ [cytosol] + Putrescine [cytosol] | several | - | WP_008068926.1 | -
P_XYLtpp: P XYLtpp | P-methyltoluene [periplasm] <=> P-methyltoluene [cytosol] | several | - | - | -
SALCHS4abcpp: Salmochelin S4 transport via ABC system periplasm | ATP [cytosol] + H2O [cytosol] + Salmochelin-S4 [cytosol] => ADP [cytosol] + H+ [cytosol] + Phosphate [cytosol] + Salmochelin-S4 [periplasm] | several | - | WP_085995942.1 | -
SKMt2pp: Shikimate transport in via proton symport (periplasm) | H+ [periplasm] + Shikimate [periplasm] => H+ [cytosol] + Shikimate [cytosol] | several | - | WP_008065432.1 | -
SULFACabcpp: Sulfoacetate transport via ABC system (periplasm) | ATP [cytosol] + H2O [cytosol] + Sulfoacetate [periplasm] => ADP [cytosol] + H+ [cytosol] + Phosphate [cytosol] + Sulfoacetate [cytosol] | several | - | (WP_008067599.1 and WP_008067603.1 and WP_008067615.1) or (WP_008067599.1 and WP_008067603.1 and WP_008071732.1) | -
TAURabcpp: Taurine transport via ABC system (periplasm) | ATP [cytosol] + H2O [cytosol] + Taurine [periplasm] => ADP [cytosol] + H+ [cytosol] + Phosphate [cytosol] + Taurine [cytosol] | several | 3.6.3.36 | (WP_008067587.1 and WP_008067588.1 and WP_008067591.1) or (WP_008067599.1 and WP_008067603.1 and WP_008071732.1) | -
TOLtpp: Toluene transport via diffusion | Toluene [periplasm] <=> Toluene [cytosol] | several | - | - | -
TYRt2rpp: L-tyrosine reversible transport via proton symport (periplasm) | H+ [periplasm] + L-Tyrosine [periplasm] <=> H+ [cytosol] + L-Tyrosine [cytosol] | several | - | WP_050805608.1 | -
UHBZ1t_pp: UHBZ1t LPAREN pp RPAREN | H+ [periplasm] + 4-Hydroxybenzoate [periplasm] <=> 4-Hydroxybenzoate [cytosol] + H+ [cytosol] | several | - | - | -
URIt2pp: Uridine transport in via proton symport (periplasm) | H+ [periplasm] + Uridine [periplasm] <=> H+ [cytosol] + Uridine [cytosol] | several | - | - | -
VANKpp: Vanillateproton symport transport | H+ [periplasm] + Vanillate [periplasm] <=> H+ [cytosol] + Vanillate [cytosol] | several | - | - | -
ZN2t4pp: Zinc transport out via antiport (periplasm) | Zinc [cytosol] + H+ [periplasm] + Potassium [periplasm] => H+ [cytosol] + Potassium [cytosol] + Zinc [periplasm] | several | - | WP_008067061.1 and WP_008067835.1 and WP_008068055.1 and WP_008068058.1 | -
ARBt2rpp: L-arabinose transport via proton symport (periplasm) | L-Arabinose [periplasm] + H+ [periplasm] <=> L-Arabinose [cytosol] + H+ [cytosol] | several | - | WP_008070334.1 | -
ARBt3ipp: L-arabinose transport via proton antiport (periplasm) | L-Arabinose [cytosol] + H+ [periplasm] => H+ [cytosol] + L-Arabinose [periplasm] | several | - | WP_008068608.1 | -
ASO4rt2rpp: Arsenate reversible transport via symport (periplasm) | H+ [periplasm] + Arsenate [periplasm] <=> Arsenate [cytosol] + H+ [cytosol] | several | - | WP_008071053.1 | -
ASO4t4pp: Arsenate transporter via sodium antiport (periplasm) | Arsenate [cytosol] + Sodium [periplasm] => Sodium [cytosol] + Arsenate [periplasm] | several | - | WP_008070221.1 | -
CITt3pp: Citrate transport out via proton antiport (periplasm) | Citrate [cytosol] + H+ [periplasm] => H+ [cytosol] + Citrate [periplasm] | several | - | - | -
CITt_kt: CITt kt | Citrate [periplasm] + H+ [periplasm] => Citrate [cytosol] + H+ [cytosol] | several | - | WP_008066166.1 | -
CRNDt2rpp: D-carnitine outward transport (H+ antiport) | D-Carnitine [periplasm] + H+ [periplasm] <=> D-Carnitine [cytosol] + H+ [cytosol] | several | - | WP_008071150.1 | -
CRNt8pp: L-carnitine/D-carnitine antiporter (periplasm) | D-Carnitine [cytosol] + L-Carnitine [periplasm] => L-Carnitine [cytosol] + D-Carnitine [periplasm] | several | - | - | -
DARBt2rpp: D-arabinose transport via proton symport (periplasm) | H+ [periplasm] + D Arabinose [periplasm] => H+ [cytosol] + D Arabinose [cytosol] | several | - | WP_008070303.1 or WP_008070334.1 | -
DARBt3ipp: D-arabinose transport via proton antiport (periplasm) | H+ [periplasm] + D Arabinose [cytosol] => H+ [cytosol] + D Arabinose [periplasm] | several | - | WP_008068071.1 or WP_008068608.1 | -
FE2Gabcpp: Iron (II) transport via ABC system (GTP) (periplasm) | GTP [cytosol] + H2O [cytosol] + Fe2+ [periplasm] => Fe2+ [cytosol] + GDP [cytosol] + H+ [cytosol] + Phosphate [cytosol] | several | - | WP_008066124.1 | -
FE2t4pp: Iron(II) transport out via antiport (periplasm) | Fe2+ [cytosol] + H+ [periplasm] + Potassium [periplasm] => H+ [cytosol] + Potassium [cytosol] + Fe2+ [periplasm] | several | - | WP_008067061.1 and WP_008067835.1 and WP_008068055.1 and WP_008068058.1 | -
INDOLEt2pp: Indole transport via proton symport, irreversible (periplasm) | H+ [cytosol] + Indole [cytosol] => H+ [periplasm] + Indole [periplasm] | several | - | WP_018075827.1 or (WP_008070495.1 and WP_018075827.1) or (WP_008069574.1 and WP_008070495.1 and WP_018075827.1) | -
INDOLEt2rpp: Indole transport via proton symport, reversible (periplasm) | H+ [periplasm] + Indole [periplasm] <=> H+ [cytosol] + Indole [cytosol] | several | - | - | -
LYSabcpp: L-lysine transport via ABC system (periplasm) | ATP [cytosol] + H2O [cytosol] + L-Lysine [periplasm] => ADP [cytosol] + H+ [cytosol] + L-Lysine [cytosol] + Phosphate [cytosol] | several | 3.6.3.21 | WP_008067110.1 and WP_008067111.1 and WP_008067113.1 and WP_018075732.1 | -
LYSt3pp: L-lysine transport out via proton antiport (cytoplasm to periplasm) | L-Lysine [cytosol] + H+ [periplasm] => H+ [cytosol] + L-Lysine [periplasm] | several | - | WP_008065744.1 or WP_018075872.1 | -
MELIBt2pp: Melibiose transport in via symport (periplasm) | H+ [periplasm] + Melibiose [periplasm] => H+ [cytosol] + Melibiose [cytosol] | several | - | - | -
MELIBt3ipp: Melibiose transport in via antiport (periplasm) | Melibiose [cytosol] + H+ [periplasm] => H+ [cytosol] + Melibiose [periplasm] | several | - | WP_008068608.1 | -
SUCCt2_2pp: Succinate transport via proton symport (2 H) (periplasm) | 2 H+ [periplasm] + Succinate [periplasm] => 2 H+ [cytosol] + Succinate [cytosol] | several | - | WP_018075926.1 | -
SUCCt3pp: Succinate transport out via proton antiport (periplasm) | Succinate [cytosol] + H+ [periplasm] => H+ [cytosol] + Succinate [periplasm] | several | - | - | -
THRt2pp: L-threonine efflux transport via proton antiport (periplasm) | L-Threonine [cytosol] + H+ [periplasm] => H+ [cytosol] + L-Threonine [periplasm] | several | - | WP_008065285.1 | -
THRt2rpp: L-threonine reversible transport via proton symport (periplasm) | H+ [periplasm] + L-Threonine [periplasm] <=> H+ [cytosol] + L-Threonine [cytosol] | several | - | - | -

Genes: WP_018075639.1, WP_008067090.1, WP_018075926.1, WP_008068315.1, WP_008070334.1, WP_008068608.1, WP_008065744.1, WP_008070221.1, WP_008071053.1, WP_018075667.1, WP_008067587.1, WP_008067588.1, WP_008067591.1, WP_008067599.1, WP_008067603.1, WP_008067615.1, WP_008071732.1, WP_026167081.1, WP_008067061.1, WP_008067835.1, WP_008068055.1, WP_008068058.1, WP_008066166.1, WP_008071150.1, WP_008067513.1, WP_008069455.1, WP_008070303.1, WP_008068071.1, WP_081458639.1, WP_008066124.1, WP_085995942.1, WP_008066793.1, WP_008066351.1, WP_008066353.1, WP_008066355.1, WP_008065285.1, WP_008066751.1, WP_018075827.1, WP_008070495.1, WP_008069574.1, WP_008067110.1, WP_008067111.1, WP_008067113.1, WP_018075732.1, WP_018075872.1, WP_008068165.1, WP_008071070.1, WP_050805608.1, WP_008071705.1, WP_008068926.1, WP_008065432.1